Organism: Boechera stricta
Source: PlantRegMap
Method: promoter scan with the factor's binding motif, no further support

Genes with the motif in their promoter (186):
Bostr.7128s0191, Bostr.11568s0043, Bostr.28794s0033, Bostr.7128s0686, Bostr.2570s0020, Bostr.3359s0130, Bostr.0124s0042, Bostr.7128s0576, Bostr.25219s0044, Bostr.10273s0281, Bostr.0568s0344, Bostr.3148s0274, Bostr.10689s0058, Bostr.25542s0224, Bostr.7128s0240, Bostr.19424s0174, Bostr.25463s0166, Bostr.18351s0393, Bostr.28625s0193, Bostr.15697s0330, Bostr.26527s0332, Bostr.3148s0202, Bostr.7128s0126, Bostr.26527s0333, Bostr.13129s0411,
Bostr.30275s0406, Bostr.13158s0004, Bostr.25463s0150, Bostr.10058s0049, Bostr.29223s0079, Bostr.25219s0237, Bostr.15654s0091, Bostr.3148s0136, Bostr.25219s0293, Bostr.18351s0173, Bostr.3640s0072, Bostr.2128s0085, Bostr.15774s0189, Bostr.7867s1289, Bostr.10689s0048, Bostr.26675s0075, Bostr.13129s0039, Bostr.2199s0043, Bostr.2983s0011, Bostr.26833s0579, Bostr.26675s0049, Bostr.7867s0195, Bostr.18351s0174, Bostr.15654s0081, Bostr.11793s0096,
Bostr.26527s0056, Bostr.15697s0039, Bostr.18351s0128, Bostr.5022s0020, Bostr.7200s0096, Bostr.24513s0089, Bostr.18473s0039, Bostr.26527s0215, Bostr.30275s0058, Bostr.18473s0113, Bostr.7128s0547, Bostr.0556s0294, Bostr.7867s0148, Bostr.0568s0045, Bostr.20903s0131, Bostr.0597s0057, Bostr.29223s0080, Bostr.23794s0224, Bostr.25993s0229, Bostr.22157s0030, Bostr.12659s0168, Bostr.19424s0312, Bostr.26527s0301, Bostr.26527s0455, Bostr.0556s0793,
Bostr.12302s0034, Bostr.26675s0180, Bostr.13129s0149, Bostr.30057s0029, Bostr.10689s0025, Bostr.22157s0008, Bostr.15654s0073, Bostr.3148s0085, Bostr.8169s0005, Bostr.7903s0006, Bostr.26527s0016, Bostr.20903s0108, Bostr.25463s0135, Bostr.27991s0193, Bostr.3148s0221, Bostr.10058s0042, Bostr.2570s0272, Bostr.22252s0211, Bostr.26833s0333, Bostr.20505s0078, Bostr.25463s0230, Bostr.23794s0634, Bostr.7128s0669, Bostr.12659s0314, Bostr.23794s0337,
Bostr.7128s0239, Bostr.22252s0293, Bostr.23781s0001, Bostr.26959s0403, Bostr.12659s0247, Bostr.30275s0466, Bostr.26833s0225, Bostr.26326s0074, Bostr.7200s0128, Bostr.3359s0150, Bostr.19424s0765, Bostr.18473s0300, Bostr.3288s0185, Bostr.6864s0188, Bostr.11774s0005, Bostr.3640s0106, Bostr.26833s0588, Bostr.2570s0030, Bostr.13129s0195, Bostr.10273s0291, Bostr.25993s0375, Bostr.26527s0171, Bostr.15774s0065, Bostr.22252s0298, Bostr.15774s0304,
Bostr.11793s0089, Bostr.0556s0716, Bostr.18351s0155, Bostr.29223s0123, Bostr.2128s0090, Bostr.0597s0022, Bostr.23794s0180, Bostr.19424s0181, Bostr.10689s0020, Bostr.7867s0624, Bostr.25993s0179, Bostr.25219s0292, Bostr.7903s0076, Bostr.29268s0001, Bostr.0556s0774, Bostr.19424s0584, Bostr.12302s0030, Bostr.7867s1471, Bostr.7867s0254, Bostr.7867s0002, Bostr.13158s0181, Bostr.6758s0056, Bostr.22252s0023, Bostr.6864s0290, Bostr.2570s0031,
Bostr.3148s0052, Bostr.19424s0055, Bostr.10064s0012, Bostr.12659s0428, Bostr.29223s0069, Bostr.19424s0692, Bostr.25993s0246, Bostr.12659s0348, Bostr.2128s0073, Bostr.26527s0348, Bostr.26959s0410, Bostr.26833s0853, Bostr.13158s0180, Bostr.10199s0144, Bostr.26833s0224, Bostr.30275s0434, Bostr.24513s0042, Bostr.0899s0004, Bostr.7867s1508, Bostr.24340s0010, Bostr.7867s1023, Bostr.25219s0392, Bostr.2570s0246, Bostr.2021s0099, Bostr.3640s0107,
Bostr.4982s0002, Bostr.2902s0309, Bostr.10040s0293, Bostr.7128s0637, Bostr.23794s0370, Bostr.29827s0217, Bostr.10064s0013, Bostr.10273s0104, Bostr.30275s0392, Bostr.2983s0099, Bostr.26959s0183

Regulon: Bostr.7903s0063 targets
